Tyrosine, Tryptophan, and Phenylalanine Metabolism in Mycobacterium senuense DSM 44999
Subsystem of EMBL GEMs Mycobacterium senuense DSM 44999, a genome-scale metabolic model of Mycobacterium senuense DSM 44999. It holds 20 reactions and 18 genes.
The model file names no subsystems; reactions are grouped by the subsystem or pathway that their identifiers have in BiGG, VMH, KEGG or MetaCyc, so a group may be only a fragment of its pathway.

reaction | equation | compartment | EC | gene rule | PMID
DDPA: 3-deoxy-D-arabino-heptulosonate 7-phosphate synthetase | D-Erythrose 4-phosphate + H2O + Phosphoenolpyruvate → 2-Dehydro-3-deoxy-D-arabino-heptonate 7-phosphate + Phosphate | cytosol | 2.5.1.54 | WP_085082635.1 | -
DHQS: 3-dehydroquinate synthase | 2-Dehydro-3-deoxy-D-arabino-heptonate 7-phosphate → 3-Dehydroquinate + Phosphate | cytosol | 4.2.3.4 | WP_085087175.1 | -
DHQTi: 3-dehydroquinate dehydratase, irreversible | 3-Dehydroquinate → 3-Dehydroshikimate + H2O | cytosol | 4.2.1.10 | WP_085086851.1 | -
SHK3Dr: Shikimate dehydrogenase | 3-Dehydroshikimate + H+ + NADPH ⇌ NADP+ + Shikimate | cytosol | 1.1.1.282 | WP_085086842.1 | -
SHKK: Shikimate kinase | ATP + Shikimate → ADP + H+ + Shikimate 5-phosphate | cytosol | 2.7.1.71 | WP_085086849.1 | -
PSCVT: 3-phosphoshikimate 1-carboxyvinyltransferase | Phosphoenolpyruvate + Shikimate 5-phosphate ⇌ 5-O-(1-Carboxyvinyl)-3-phosphoshikimate + Phosphate | cytosol | 2.5.1.19 | WP_085084995.1 | -
CHORS: Chorismate synthase | 5-O-(1-Carboxyvinyl)-3-phosphoshikimate → Chorismate + Phosphate | cytosol | 4.2.3.5 | WP_085086848.1 | -
ANS: Anthranilate synthase | Chorismate + L-Glutamine → Anthranilate + L-Glutamate + H+ + Pyruvate | cytosol | 4.1.3.27 | WP_085084538.1 or WP_085086485.1 | -
ANPRT: Anthranilate phosphoribosyltransferase | Anthranilate + 5-Phospho-alpha-D-ribose 1-diphosphate → Diphosphate + N-(5-Phospho-D-ribosyl)anthranilate | cytosol | 2.4.2.18 | WP_085082675.1 | -
PRAIi: Phosphoribosylanthranilate isomerase (irreversible) | N-(5-Phospho-D-ribosyl)anthranilate → 1-(2-Carboxyphenylamino)-1-deoxy-D-ribulose 5-phosphate | cytosol | 5.3.1.24 | WP_085084631.1 | -
IGPS: Indole-3-glycerol-phosphate synthase | 1-(2-Carboxyphenylamino)-1-deoxy-D-ribulose 5-phosphate + H+ → C'-(3-Indolyl)-glycerol 3-phosphate + CO2 + H2O | cytosol | 4.1.1.48 | WP_085084542.1 | -
TRPS1: Tryptophan synthase (indoleglycerol phosphate) | C'-(3-Indolyl)-glycerol 3-phosphate + L-Serine → Glyceraldehyde 3-phosphate + H2O + L-Tryptophan | cytosol | 4.2.1.20 | WP_085084544.1 and WP_085084546.1 | -
TRPS3: Tryptophan synthase (indoleglycerol phosphate) | C'-(3-Indolyl)-glycerol 3-phosphate → Glyceraldehyde 3-phosphate + Indole | cytosol | 4.2.1.20 | WP_085084544.1 and WP_085084546.1 | -
TRPS2: Tryptophan synthase (indole) | Indole + L-Serine → H2O + L-Tryptophan | cytosol | 4.2.1.20 | WP_085084544.1 and WP_085084546.1 | -
PHETA1: Phenylalanine transaminase | 2-Oxoglutarate + L-Phenylalanine ⇌ L-Glutamate + Phenylpyruvate | cytosol | 2.6.1.9 | WP_085088856.1 | -
TYRTA: Tyrosine transaminase | 2-Oxoglutarate + L-Tyrosine ⇌ 3-(4-Hydroxyphenyl)pyruvate + L-Glutamate | cytosol | 2.6.1.1, 2.6.1.5, 2.6.1.57 | WP_085088856.1 | -
CHORM: Chorismate mutase | Chorismate → Prephenate | cytosol | 5.4.99.5 | WP_085088142.1 | -
PPND: Prephenate dehydrogenase | NAD+ + Prephenate → 3-(4-Hydroxyphenyl)pyruvate + CO2 + NADH | cytosol | 1.3.1.12 | WP_085085460.1 | -
PPNDH: Prephenate dehydratase | H+ + Prephenate → CO2 + H2O + Phenylpyruvate | cytosol | 4.2.1.91 | WP_085085287.1 | -
INDPYRD: Indole 3 pyruvate decarboxylase | H+ + Indolepyruvate ⇌ CO2 + Indole 3 acetaldehyde | cytosol | 4.1.1.74 | - | -